Toluene degradation - Thalassoporum mexicanum
KEGG pathway pseu00623
Organism: Thalassoporum mexicanum (Prokaryotes > Bacteria > Cyanobacteriota > Thalassoporum)
Derived from the reference map by orthology, which does not show that the pathway is active here.
Class: Metabolism > Xenobiotics biodegradation and metabolism

Reactions
* 3-Chloro-2-methyldienelactone => 3-Chloro-2-methylmaleylacetate. 3-Chloro-2-methyldienelactone + H2O <=> 3-Chloro-2-methylmaleylacetate (R09220, EC 3.1.1.45). Catalysed by carboxymethylenebutenolidase: Pse7367_2263.
* 2-Chloro-5-methyl-cis-dienelactone => 2-Chloro-5-methylmaleylacetate. 2-Chloro-5-methyl-cis-dienelactone + H2O <=> 2-Chloro-5-methylmaleylacetate (R09222, EC 3.1.1.45). Catalysed by carboxymethylenebutenolidase: Pse7367_2263.

Compounds on the reference map, across all species
Succinyl-CoA; 4-Hydroxybenzoate; Benzoate; 3,4-Dihydroxybenzoate; Benzaldehyde; Benzoyl-CoA; Benzyl alcohol; 3-Hydroxybenzoate; 4-Hydroxybenzaldehyde; Toluene; 3-Cresol; 4-Cresol; o-Cresol; 4-Sulfobenzoate; 2,3-Dihydroxytoluene; 3-Hydroxybenzaldehyde; 3-Hydroxybenzyl alcohol; 3-Methyl-cis,cis-hexadienedioate; 3-Methylmuconolactone; 4-Methylmuconolactone; Toluene-cis-dihydrodiol; Toluene-4-sulfonate; 4-Sulfobenzyl alcohol; 4-Sulfobenzaldehyde; 4-Methylcatechol; Benzylsuccinate; Benzylsuccinyl-CoA; E-Phenylitaconyl-CoA; (2S)-[(R)-Hydroxy(phenyl)methyl]succinyl-CoA; (S)-2-Benzoylsuccinyl-CoA; 2,4-Dimethylphenol; 2,4-Dichlorotoluene; 4,6-Dichloro-3-methyl-cis-1,2-dihydroxycyclohexa-3,5-diene; 4,6-Dichloro-3-methylcatechol; 3,5-Dichloro-2-methylmuconate; 2-Chloro-5-methyl-cis-dienelactone; 2-Chloro-5-methylmaleylacetate; 5-Methylmaleylacetate; 2-Methyl-3-oxoadipate; 3,5-Dichloro-2-methylmuconolactone; 3-Chloro-2-methyldienelactone; 3-Chloro-2-methylmaleylacetate; 4-Methyl-3-oxoadipate-enol-lactone; 4-Methyl-3-oxoadipate; 4-Hydroxy-3-methylbenzaldehyde; 4-Hydroxy-3-methylbenzoate; 4-Hydroxyisophthalate
